# Protein homeostasis > ubiquitin-proteasome system > ubiquitin-fold protein conjugation > ubiquitin conjugation (ubiquitylation) > ubiquitin-ligase E3 activities > RING-domain E3 ligase activities > E3 ubiquitin ligase (SINA)

Organism: Coffea canephora
Source: MapMan bin assignment (PLAZA 5.0)

Genes assigned to this bin (10):
Cc00_g04430, Cc00_g24530, Cc01_g00880, Cc01_g00890, Cc01_g01850, Cc01_g02750, Cc02_g01560, Cc02_g39440, Cc06_g15660, Cc07_g08260

Identifier: 19.2.2.1.4.3.5
Parent bin: Protein homeostasis > ubiquitin-proteasome system > ubiquitin-fold protein conjugation > ubiquitin conjugation (ubiquitylation) > ubiquitin-ligase E3 activities > RING-domain E3 ligase activities
